Protein biosynthesis > organelle machinery > peptide deformylation > formylmethionine deformylase (PDF)
Phyllostachys edulis, MapMan bin assignment (PLAZA 5.0)

Identifier: 17.7.6.1
Parent bin: Protein biosynthesis > organelle machinery > peptide deformylation

Genes assigned to this bin (4):
- PH02Gene39266
- PH02Gene14709
- PH02Gene38845
- PH02Gene36271
